MapMan bin: Protein translocation > peroxisome > importomer translocation system > cargo-receptor docking complex
Species: Spirodela polyrhiza
Database: MapMan bin assignment (MapMan store resource 545)
Identifier: 23.4.1.2
Parent bin: Protein translocation > peroxisome > importomer translocation system
Child terms with annotated genes: Protein translocation > peroxisome > importomer translocation system > cargo-receptor docking complex > component Pex13 (1); Protein translocation > peroxisome > importomer translocation system > cargo-receptor docking complex > component Pex14 (2)

Protein translocation > peroxisome > importomer translocation system > cargo-receptor docking complex > component Pex13 (1):
spipo32g0010800

Protein translocation > peroxisome > importomer translocation system > cargo-receptor docking complex > component Pex14 (2):
- spipo19g0013300
- spipo9g0046900
